Organism: Marchantia polymorpha
Source: MapMan bin assignment (MapMan store resource 538)

Component SYP71 (2):
mapoly0001s0062, mapoly0014s0021

Component VAMP721/VAMP722 (1):
mapoly0008s0223

MapMan bin: Cell division > cytokinesis > cell-plate formation > SNARE cell-plate vesicle fusion complex
Identifier: 13.4.2.3
Parent bin: Cell division > cytokinesis > cell-plate formation
Child terms with annotated genes: Cell division > cytokinesis > cell-plate formation > SNARE cell-plate vesicle fusion complex > Qc-SNARE component SYP71 (2); Cell division > cytokinesis > cell-plate formation > SNARE cell-plate vesicle fusion complex > R-SNARE component VAMP721/VAMP722 (1)
